Polypeptide chain elongation in Arthrobacter pigmenti

Class: Protein biosynthesis. Proteins placed by automatic annotation (unreviewed entries).

Other members. Genes: efp (BJ994_001530, A0A846RPY9)
